Pathway: Benzoate degradation - Deinococcus sonorensis
KEGG pathway dsc00362
Organism: Deinococcus sonorensis (Prokaryotes > Bacteria > Deinococcota > Deinococcus)
Derived from the reference map by orthology, which does not show that the pathway is active here.
Only part of this genome's gene assignments is listed here.
Class: Metabolism > Xenobiotics biodegradation and metabolism

## Reactions
- 2-Oxo-2,3-dihydrofuran-5-acetate => 3-Oxoadipate. 2-Oxo-2,3-dihydrofuran-5-acetate + H2O <=> 3-Oxoadipate (R02991, EC 3.1.1.24). Catalysed by 3-oxoadipate enol-lactonase / 4-carboxymuconolactone decarboxylase: pcaD (ABOD76_01745).
- Catechol => 2-Hydroxymuconate semialdehyde. Catechol + Oxygen <=> 2-Hydroxymuconate semialdehyde (R00816, EC 1.13.11.2). Catalysed by catechol 2,3-dioxygenase: ABOD76_07995.
- 3-Oxoadipyl-CoA => Succinyl-CoA + Acetyl-CoA. Succinyl-CoA + Acetyl-CoA <=> CoA + 3-Oxoadipyl-CoA (R00829, EC 2.3.1.16). Catalysed by acetyl-CoA acyltransferase: ABOD76_13830.
- 3,4-Dihydroxybenzoate => 3-Carboxy-cis,cis-muconate. 3,4-Dihydroxybenzoate + Oxygen <=> 3-Carboxy-cis,cis-muconate (R01631, EC 1.13.11.3). Catalysed by protocatechuate 3,4-dioxygenase, alpha subunit: pcaG (ABOD76_01755); protocatechuate 3,4-dioxygenase, beta subunit: pcaH (ABOD76_01750).
- 3-Carboxy-cis,cis-muconate => 2-Carboxy-2,5-dihydro-5-oxofuran-2-acetate. 2-Carboxy-2,5-dihydro-5-oxofuran-2-acetate <=> 3-Carboxy-cis,cis-muconate (R03307, EC 5.5.1.2). Catalysed by 3-carboxy-cis,cis-muconate cycloisomerase: pcaB (ABOD76_01760).
- 2-Carboxy-2,5-dihydro-5-oxofuran-2-acetate <=> 2-Oxo-2,3-dihydrofuran-5-acetate. 2-Carboxy-2,5-dihydro-5-oxofuran-2-acetate <=> 2-Oxo-2,3-dihydrofuran-5-acetate + CO2 (R03470, EC 4.1.1.44). Catalysed by 3-oxoadipate enol-lactonase / 4-carboxymuconolactone decarboxylase: pcaD.
- 3-Hydroxypimeloyl-CoA => 3-Oxopimeloyl-CoA. 3-Hydroxypimeloyl-CoA + NAD+ <=> 3-Oxopimeloyl-CoA + NADH + H+ (R05305, EC 1.1.1.35). Catalysed by 3-hydroxyacyl-CoA dehydrogenase: ABOD76_13820.
- 3-Oxopimeloyl-CoA => Glutaryl-CoA. 3-Oxopimeloyl-CoA + CoA <=> Glutaryl-CoA + Acetyl-CoA (R05586, EC 2.3.1.16). Catalysed by acetyl-CoA acyltransferase: ABOD76_13830.
- Acetoacetyl-CoA => Acetyl-CoA. 2 Acetyl-CoA <=> CoA + Acetoacetyl-CoA (R00238, EC 2.3.1.16). Catalysed by acetyl-CoA acyltransferase: ABOD76_13830.
- 3-Sulfocatechol => 2-Hydroxymuconate. 3-Sulfocatechol + Oxygen + H2O <=> 2-Hydroxymuconate + Sulfite (R07795, EC 1.13.11.2). Catalysed by catechol 2,3-dioxygenase: ABOD76_07995.
